Organism: Streptococcus troglodytae. Proteins placed by automatic annotation (unreviewed entries).

Member: glycerol-3-phosphate dehydrogenase [NAD(P)(+)] (EC 1.1.1.94); glycerol-3-phosphate dehydrogenase (NAD(+)) (EC 1.1.1.8). Genes: gpsA (SRT_17830, A0A1L7LLF5)
  sn-glycerol 3-phosphate + NAD(+) = dihydroxyacetone phosphate + NADH + H(+) [RHEA:11092]
  sn-glycerol 3-phosphate + NADP(+) = dihydroxyacetone phosphate + NADPH + H(+) [RHEA:11096]

Pathway: glycerophospholipid metabolism (membrane lipid metabolism) in Streptococcus troglodytae.
